GMP biosynthesis in Skermanella stibiiresistens SB22

Class: Purine metabolism. Proteins placed by automatic annotation (unreviewed entries).

Sub-pathway: GMP from XMP (L-Gln route)
Step 1 of 1: GMP synthase (glutamine-hydrolyzing) (EC 6.3.5.2). Genes: guaA (N825_18545, W9HB65)
  XMP + L-glutamine + ATP + H2O = GMP + L-glutamate + AMP + diphosphate + 2 H(+) [RHEA:11680]
